# Metachromatic Leukodystrophy (MLD) (SMP0125687, PW127252)

Organism: Homo sapiens
Category: Disease

## Summary
Metachromatic leukodystrophy also known as MLD, is a rare inborn error of metabolism (IEM) which arises from a defective gene called ARSA. The ARSA gene which codes for arylsulfatase. An improperly function arylsulfatase enzyme can lead to the build up of 3-O-sulfogalactosylceramide in urine, neural and non neural tissues like kidney and gallbladder. MLD like many conditions comes in a slew of different shapes and sizes. The most common these is known as the late infantile form. This form affects children after their first year of age and manifests itself with children having difficulty walking. Of the many other symptoms which present themselves some of them include developmental delays, muscle weakness, rigidity and wasting, convulsions, and dementia, just to name a few. In extreme cases a comatose state may arise in affected children and without treatment, the majority of those affected by late infantile MLD will perish by/or before the age of 5. Another form of MLD is juvenile MLD. Characterized by an age of onset between 3 and 10. It is typically discovered when affected children start to show detiorating school performance, and mental faculties, as well as with the onset of dementia. Progression is slower though very much the same as in the former form of MLD discussed above. Most individuals die 10 to 15 years after the first symptoms manifest. The final form of MLD is adult onset MLD. Defined as occurring after the age of 16 and characterized by progressive dementia or by some psychiatric disorder. The progression of this form is the slowest of the three, and affected individuals may survive a decade or more.

## Reactions among these elements
1. Dihydroceramide => Ceramide (d18:1/18:0); enzyme: Sphingolipid delta(4)-desaturase/C4-hydroxylase DES2 (DEGS2)
2. Ceramide (d18:1/18:0) + Adenosine triphosphate => CerP(d18:1/18:0) + Adenosine diphosphate; enzyme: Ceramide kinase (CERK)
3. CerP(d18:1/18:0) + Water => Ceramide (d18:1/18:0) + Phosphate; enzyme: Lipid phosphate phosphohydrolase 1 (PLPP1)
4. Ceramide (d18:1/18:0) + Water => Sphinganine; enzyme: Alkaline ceramidase 1 (ACER1)
5. Sphinganine + NADPH => 3-Dehydrosphinganine + NADP; enzyme: 3-ketodihydrosphingosine reductase (KDSR)
6. Adenosine triphosphate + Sphinganine => Adenosine diphosphate + Sphinganine 1-phosphate; enzyme: Sphingosine kinase 2 (SPHK2), Sphingosine-1-phosphate phosphatase 2 (SGPP2)
7. Sphinganine 1-phosphate + Water => Sphinganine + Phosphate; enzyme: Lipid phosphate phosphohydrolase 1 (PLPP1)
8. Ceramide (d18:1/18:0) + Water => Sphingosine; enzyme: Alkaline ceramidase 1 (ACER1)
9. Sphingosine + Adenosine triphosphate => Sphingosine 1-phosphate + Adenosine diphosphate; enzyme: Sphingosine kinase 2 (SPHK2), Sphingosine-1-phosphate phosphatase 2 (SGPP2)
10. Sphingosine + Phosphate => Sphingosine 1-phosphate + Water; enzyme: Lipid phosphate phosphohydrolase 1 (PLPP1)
11. Ceramide (d18:1/18:0) => CerP(d18:1/18:0); enzyme: Sphingosine-1-phosphate phosphatase 2 (SGPP2)
12. Ceramide (d18:1/18:0) => Galactosylceramide (d18:1/18:0) ; enzyme: 2-hydroxyacylsphingosine 1-beta-galactosyltransferase (UGT8), Galactocerebrosidase (GALC)
13. Galactosylceramide (d18:1/18:0)  + Phosphoadenosine phosphosulfate => 3-O-Sulfogalactosylceramide (d18:1/18:0) + Adenosine 3',5'-diphosphate; enzyme: Galactosylceramide sulfotransferase (GAL3ST1)
14. 3-O-Sulfogalactosylceramide (d18:1/18:0) + Water => Galactosylceramide (d18:1/18:0)  + Sulfate; enzyme: Arylsulfatase A (ARSA)
15. Galactosylceramide (d18:1/18:0)  + D-Galactose <= Galabiosylceramide (d18:1/18:0); enzyme: Alpha-galactosidase A (GLA)
16. Galabiosylceramide (d18:1/18:0) + Phosphoadenosine phosphosulfate => Adenosine 3',5'-diphosphate + Galabiosylceramide sulfate (d18:1/18:0); enzyme: Galactosylceramide sulfotransferase (GAL3ST1)
17. Galactosylceramide (d18:1/18:0)  => N-Acetylneuraminyl-galactosylceramide (d18:1/18:0); enzyme: Sialidase-3 (NEU3)
18. Dihydroceramide => Sphinganine; enzyme: Alkaline ceramidase 3 (ACER3)
19. Lactosylceramide (d18:1/18:0) => Glucosylceramide (d18:1/18:0); enzyme: Beta-galactosidase (GLB1)

## Proteins
Serine palmitoyltransferase 2 (SPTLC2, O15270); Serine palmitoyltransferase 1 (SPTLC1, O15269); 3-ketodihydrosphingosine reductase (KDSR, Q06136); Sphingosine kinase 2 (SPHK2, Q9NRA0); Sphingosine-1-phosphate phosphatase 2 (SGPP2, Q8IWX5); Lipid phosphate phosphohydrolase 1 (PLPP1, O14494); Sphingosine-1-phosphate lyase 1 (SGPL1, O95470); Sphingolipid delta(4)-desaturase/C4-hydroxylase DES2 (DEGS2, Q6QHC5); Alkaline ceramidase 1 (ACER1, Q8TDN7); Phosphatidylcholine:ceramide cholinephosphotransferase 1 (SGMS1, Q86VZ5); Ectonucleotide pyrophosphatase/phosphodiesterase family member 7 (ENPP7, Q6UWV6); 2-hydroxyacylsphingosine 1-beta-galactosyltransferase (UGT8, Q16880); Galactocerebrosidase (GALC, P54803); Ceramide glucosyltransferase (UGCG, Q16739); Beta-galactosidase (GLB1, P16278); Beta-1,4-galactosyltransferase 6 (B4GALT6, Q9UBX8); Galactosylceramide sulfotransferase (GAL3ST1, Q99999); Arylsulfatase A (ARSA, P15289); Alpha-galactosidase A (GLA, P06280); Sialidase-3 (NEU3, Q9UQ49); Alkaline ceramidase 3 (ACER3, Q9NUN7); Ceramide kinase (CERK, Q8TCT0); Glucosylceramidase (GBA1, P04062)

## Compounds and other labels in the diagram
3-Dehydrosphinganine; 3-O-Sulfogalactosylceramide (d18:1/18:0); Adenosine 3',5'-diphosphate; Adenosine diphosphate; Adenosine triphosphate; Calcium; Ceramide (d18:1/18:0); CerP(d18:1/18:0); D-Galactose; Dihydroceramide; Galabiosylceramide (d18:1/18:0); Galabiosylceramide sulfate (d18:1/18:0); Galactosylceramide (d18:1/18:0) ; Glucosylceramide (d18:1/18:0); Glycine; L-Serine; Lactosylceramide (d18:1/18:0); Magnesium; N-Acetylneuraminyl-galactosylceramide (d18:1/18:0); NADP; NADPH; O-Phosphoethanolamine; Phosphate; Phosphoadenosine phosphosulfate; Pyridoxal 5'-phosphate; SM(d18:1/18:0); Sphinganine; Sphinganine 1-phosphate; Sphingosine; Sphingosine 1-phosphate; Sulfate; Water

## References
PMID 5642751, PMID 9888390, PMID 18786133, PMID 208495, PMID 20920666, PMID 9363775, PMID 9628581, PMID 11242114, PMID 23629659, PMID 15037712, PMID 8417785